Fatty acid metabolism in Mus spicilegus

Class: Lipid metabolism. Proteins placed by automatic annotation (unreviewed entries).

Member: palmitoyl-CoA hydrolase (EC 3.1.2.2). Genes: ENSMSIG00000013211.1 (A0A8C6H458)
  hexadecanoyl-CoA + H2O = hexadecanoate + CoA + H(+) [RHEA:16645]
  tetradecanoyl-CoA + H2O = tetradecanoate + CoA + H(+) [RHEA:40119]
  dodecanoyl-CoA + H2O = dodecanoate + CoA + H(+) [RHEA:30135]
  decanoyl-CoA + H2O = decanoate + CoA + H(+) [RHEA:40059]
  octadecanoyl-CoA + H2O = octadecanoate + CoA + H(+) [RHEA:30139]
  (9Z)-octadecenoyl-CoA + H2O = (9Z)-octadecenoate + CoA + H(+) [RHEA:40139]
  octanoyl-CoA + H2O = octanoate + CoA + H(+) [RHEA:30143]
Member: palmitoyl-CoA hydrolase (EC 3.1.2.2). Genes: ENSMSIG00000013211.1 (A0A8C6MV95)
  hexadecanoyl-CoA + H2O = hexadecanoate + CoA + H(+) [RHEA:16645]
  tetradecanoyl-CoA + H2O = tetradecanoate + CoA + H(+) [RHEA:40119]
  dodecanoyl-CoA + H2O = dodecanoate + CoA + H(+) [RHEA:30135]
  decanoyl-CoA + H2O = decanoate + CoA + H(+) [RHEA:40059]
  (9Z)-octadecenoyl-CoA + H2O = (9Z)-octadecenoate + CoA + H(+) [RHEA:40139]
  octadecanoyl-CoA + H2O = octadecanoate + CoA + H(+) [RHEA:30139]
  octanoyl-CoA + H2O = octanoate + CoA + H(+) [RHEA:30143]
Member: palmitoyl-CoA hydrolase (EC 3.1.2.2). Genes: ENSMSIG00000028903.1 (A0A8C6ICX2)
  hexadecanoyl-CoA + H2O = hexadecanoate + CoA + H(+) [RHEA:16645]
  tetradecanoyl-CoA + H2O = tetradecanoate + CoA + H(+) [RHEA:40119]
  dodecanoyl-CoA + H2O = dodecanoate + CoA + H(+) [RHEA:30135]
  butanoyl-CoA + H2O = butanoate + CoA + H(+) [RHEA:40111]
Member: palmitoyl-CoA hydrolase (EC 3.1.2.2). Genes: ENSMSIG00000013211.1 (A0A8C6H2A7)
  hexadecanoyl-CoA + H2O = hexadecanoate + CoA + H(+) [RHEA:16645]
  tetradecanoyl-CoA + H2O = tetradecanoate + CoA + H(+) [RHEA:40119]
  decanoyl-CoA + H2O = decanoate + CoA + H(+) [RHEA:40059]
  dodecanoyl-CoA + H2O = dodecanoate + CoA + H(+) [RHEA:30135]
  octadecanoyl-CoA + H2O = octadecanoate + CoA + H(+) [RHEA:30139]
  (9Z)-octadecenoyl-CoA + H2O = (9Z)-octadecenoate + CoA + H(+) [RHEA:40139]
  octanoyl-CoA + H2O = octanoate + CoA + H(+) [RHEA:30143]
Member: unspecific monooxygenase (EC 1.14.14.1). Genes: ENSMSIG00000008427.1 (A0A8C6GPL4)
  an organic molecule + reduced [NADPH--hemoprotein reductase] + O2 = an alcohol + oxidized [NADPH--hemoprotein reductase] + H2O + H(+) [RHEA:17149]
  (5Z,8Z,11Z,14Z,17Z)-eicosapentaenoate + reduced [NADPH--hemoprotein reductase] + O2 = 19-hydroxy-(5Z,8Z,11Z,14Z,17Z)-eicosapentaenoate + oxidized [NADPH--hemoprotein reductase] + H2O + H(+) [RHEA:39787]
  (5Z,8Z,11Z)-eicosatrienoate + reduced [NADPH--hemoprotein reductase] + O2 = 19-hydroxy-(5Z,8Z,11Z)-eicosatrienoate + oxidized [NADPH--hemoprotein reductase] + H2O + H(+) [RHEA:50076]
  dodecanoate + reduced [NADPH--hemoprotein reductase] + O2 = 11-hydroxydodecanoate + oxidized [NADPH--hemoprotein reductase] + H2O + H(+) [RHEA:39751]
  (4Z,7Z,10Z,13Z,16Z,19Z)-docosahexaenoate + reduced [NADPH--hemoprotein reductase] + O2 = 21-hydroxy-(4Z,7Z,10Z,13Z,16Z,19Z)-docosahexaenoate + oxidized [NADPH--hemoprotein reductase] + H2O + H(+) [RHEA:50088]
  tetradecanoate + reduced [NADPH--hemoprotein reductase] + O2 = 13-hydroxytetradecanoate + oxidized [NADPH--hemoprotein reductase] + H2O + H(+) [RHEA:50096]
Member: acetyl-CoA hydrolase (EC 3.1.2.1). Genes: ENSMSIG00000030887.1 (A0A8C6IKU3)
  butanoyl-CoA + H2O = butanoate + CoA + H(+) [RHEA:40111]
  hexanoyl-CoA + H2O = hexanoate + CoA + H(+) [RHEA:40115]
  acetyl-CoA + H2O = acetate + CoA + H(+) [RHEA:20289]
Other members. Genes: ENSMSIG00000015756.1 (A0A8C6H922)
